# Fatty acid biosynthesis - Primulina tabacum
KEGG pathway ptab00061
Organism: Primulina tabacum (Eukaryotes > Plants > Eudicots > African violet family)
Genes are placed on KEGG's reference pathway by orthology. The organism may not use every step.
Only part of this genome's gene assignments is listed here.
Class: Metabolism > Lipid metabolism

## Fatty acid biosynthesis, elongation (module M00083, complete in this genome)
Step 1: Acetyl-[acyl-carrier protein] + Malonyl-[acyl-carrier protein] => Acetoacetyl-[acp]. Acetyl-[acyl-carrier protein] + Malonyl-[acyl-carrier protein] <=> Acetoacetyl-[acp] + CO2 + Acyl-carrier protein (R04355, EC 2.3.1.179). Catalysed by 3-oxoacyl-[acyl-carrier-protein] synthase II: 142542557, 142548445, 142548853.
Step 2: Acetoacetyl-[acp] <=> (3R)-3-Hydroxybutanoyl-[acyl-carrier protein]. Reaction R04533.
Step 3: (3R)-3-Hydroxybutanoyl-[acyl-carrier protein] <=> But-2-enoyl-[acyl-carrier protein]. Reaction R04428.
Step 4: But-2-enoyl-[acyl-carrier protein] <=> Butyryl-[acp]. Butyryl-[acp] + NADP+ <=> But-2-enoyl-[acyl-carrier protein] + NADPH + H+ (R04430, EC 1.3.1.-). Catalysed by mitochondrial enoyl-[acyl-carrier protein] reductase / trans-2-enoyl-CoA reductase: 142541106.
Step 5: Butyryl-[acp] + Malonyl-[acyl-carrier protein] => 3-Oxohexanoyl-[acp]. Butyryl-[acp] + Malonyl-[acyl-carrier protein] <=> 3-Oxohexanoyl-[acp] + CO2 + Acyl-carrier protein (R04952, EC 2.3.1.179). Catalysed by 3-oxoacyl-[acyl-carrier-protein] synthase II: 142542557, 142548445, 142548853.
Step 6: 3-Oxohexanoyl-[acp] <=> (3R)-3-Hydroxyhexanoyl-[acyl-carrier protein]. Reaction R04953.
Step 7: (3R)-3-Hydroxyhexanoyl-[acyl-carrier protein] <=> trans-Hex-2-enoyl-[acp]. Reaction R04954.
Step 8: trans-Hex-2-enoyl-[acp] <=> Hexanoyl-[acp]. Hexanoyl-[acp] + NADP+ <=> trans-Hex-2-enoyl-[acp] + NADPH + H+ (R04956, EC 1.3.1.-). Catalysed by mitochondrial enoyl-[acyl-carrier protein] reductase / trans-2-enoyl-CoA reductase: 142541106.
Step 9: Hexanoyl-[acp] + Malonyl-[acyl-carrier protein] => 3-Oxooctanoyl-[acp]. Hexanoyl-[acp] + Malonyl-[acyl-carrier protein] <=> 3-Oxooctanoyl-[acp] + CO2 + Acyl-carrier protein (R04957, EC 2.3.1.179). Catalysed by 3-oxoacyl-[acyl-carrier-protein] synthase II: 142542557, 142548445, 142548853.
Step 10: 3-Oxooctanoyl-[acp] <=> (3R)-3-Hydroxyoctanoyl-[acyl-carrier protein]. Reaction R04536.
Step 11: (3R)-3-Hydroxyoctanoyl-[acyl-carrier protein] <=> trans-Oct-2-enoyl-[acp]. Reaction R04537.
Step 12: trans-Oct-2-enoyl-[acp] <=> Octanoyl-[acp]. Octanoyl-[acp] + NADP+ <=> trans-Oct-2-enoyl-[acp] + NADPH + H+ (R04959, EC 1.3.1.-). Catalysed by mitochondrial enoyl-[acyl-carrier protein] reductase / trans-2-enoyl-CoA reductase: 142541106.
Step 13: Octanoyl-[acp] + Malonyl-[acyl-carrier protein] => 3-Oxodecanoyl-[acp]. Octanoyl-[acp] + Malonyl-[acyl-carrier protein] <=> 3-Oxodecanoyl-[acp] + CO2 + Acyl-carrier protein (R04960, EC 2.3.1.179). Catalysed by 3-oxoacyl-[acyl-carrier-protein] synthase II: 142542557, 142548445, 142548853.
Step 14: 3-Oxodecanoyl-[acp] <=> (3R)-3-Hydroxydecanoyl-[acyl-carrier protein]. Reaction R04534.
Step 15: (3R)-3-Hydroxydecanoyl-[acyl-carrier protein] <=> trans-Dec-2-enoyl-[acp]. Reaction R04535.
Step 16: trans-Dec-2-enoyl-[acp] <=> Decanoyl-[acp]. Decanoyl-[acp] + NADP+ <=> trans-Dec-2-enoyl-[acp] + NADPH + H+ (R04962, EC 1.3.1.-). Catalysed by mitochondrial enoyl-[acyl-carrier protein] reductase / trans-2-enoyl-CoA reductase: 142541106.
Step 17: Decanoyl-[acp] + Malonyl-[acyl-carrier protein] => 3-Oxododecanoyl-[acp]. Decanoyl-[acp] + Malonyl-[acyl-carrier protein] <=> 3-Oxododecanoyl-[acp] + CO2 + Acyl-carrier protein (R04963, EC 2.3.1.179). Catalysed by 3-oxoacyl-[acyl-carrier-protein] synthase II: 142542557, 142548445, 142548853.
Step 18: 3-Oxododecanoyl-[acp] <=> (3R)-3-Hydroxydodecanoyl-[acyl-carrier protein]. Reaction R04964.
Step 19: (3R)-3-Hydroxydodecanoyl-[acyl-carrier protein] <=> trans-Dodec-2-enoyl-[acp]. Reaction R04965.
Step 20: trans-Dodec-2-enoyl-[acp] <=> Dodecanoyl-[acyl-carrier protein]. Dodecanoyl-[acyl-carrier protein] + NADP+ <=> trans-Dodec-2-enoyl-[acp] + NADPH + H+ (R04725, EC 1.3.1.-). Catalysed by mitochondrial enoyl-[acyl-carrier protein] reductase / trans-2-enoyl-CoA reductase: 142541106.
Step 21: Dodecanoyl-[acyl-carrier protein] + Malonyl-[acyl-carrier protein] => 3-Oxotetradecanoyl-[acp]. Dodecanoyl-[acyl-carrier protein] + Malonyl-[acyl-carrier protein] <=> 3-Oxotetradecanoyl-[acp] + CO2 + Acyl-carrier protein (R04726, EC 2.3.1.179). Catalysed by 3-oxoacyl-[acyl-carrier-protein] synthase II: 142542557, 142548445, 142548853.
Step 22: 3-Oxotetradecanoyl-[acp] <=> (3R)-3-Hydroxytetradecanoyl-[acyl-carrier protein]. Reaction R04566.
Step 23: (3R)-3-Hydroxytetradecanoyl-[acyl-carrier protein] <=> trans-Tetradec-2-enoyl-[acp]. Reaction R04568.
Step 24: trans-Tetradec-2-enoyl-[acp] <=> Tetradecanoyl-[acp]. Tetradecanoyl-[acp] + NADP+ <=> trans-Tetradec-2-enoyl-[acp] + NADPH + H+ (R04967, EC 1.3.1.-). Catalysed by mitochondrial enoyl-[acyl-carrier protein] reductase / trans-2-enoyl-CoA reductase: 142541106.
Step 25: Tetradecanoyl-[acp] + Malonyl-[acyl-carrier protein] => 3-Oxohexadecanoyl-[acp]. Tetradecanoyl-[acp] + Malonyl-[acyl-carrier protein] <=> 3-Oxohexadecanoyl-[acp] + CO2 + Acyl-carrier protein (R04968, EC 2.3.1.179). Catalysed by 3-oxoacyl-[acyl-carrier-protein] synthase II: 142542557, 142548445, 142548853.
Step 26: 3-Oxohexadecanoyl-[acp] <=> (3R)-3-Hydroxypalmitoyl-[acyl-carrier protein]. Reaction R04543.
Step 27: (3R)-3-Hydroxypalmitoyl-[acyl-carrier protein] <=> trans-Hexadec-2-enoyl-[acp]. Reaction R04544.
Step 28: trans-Hexadec-2-enoyl-[acp] <=> Hexadecanoyl-[acp]. Hexadecanoyl-[acp] + NADP+ <=> trans-Hexadec-2-enoyl-[acp] + NADPH + H+ (R04970, EC 1.3.1.-). Catalysed by mitochondrial enoyl-[acyl-carrier protein] reductase / trans-2-enoyl-CoA reductase: 142541106.

## Further reactions
* Acetyl-CoA <=> Malonyl-CoA. ATP + Acetyl-CoA + HCO3- <=> ADP + Orthophosphate + Malonyl-CoA (R00742, EC 6.4.1.2). Catalysed by acetyl-CoA carboxylase, biotin carboxylase subunit: 142532190; acetyl-CoA carboxylase carboxyl transferase subunit beta: accD (77637848).
* Hexadecanoic acid => Palmitoyl-CoA. ATP + Hexadecanoic acid + CoA <=> AMP + Palmitoyl-CoA + Diphosphate (R01280, EC 6.2.1.3). Catalysed by long-chain-fatty-acid---CoA ligase: 142524056, 142529985, 142542930, 142547050, 142551190, 142551193, 142552240, 142552770, 142552932, 142553826, 142554860.
* Acyl-[acyl-carrier protein] + Malonyl-[acyl-carrier protein] => 3-Oxoacyl-[acyl-carrier protein]. Acyl-[acyl-carrier protein] + Malonyl-[acyl-carrier protein] <=> 3-Oxoacyl-[acyl-carrier protein] + CO2 + Acyl-carrier protein (R02768, EC 2.3.1.179). Catalysed by 3-oxoacyl-[acyl-carrier-protein] synthase II: 142542557, 142548445, 142548853.
* trans-2,3-Dehydroacyl-[acyl-carrier protein] <=> Acyl-[acyl-carrier protein]. Acyl-[acyl-carrier protein] + NADP+ <=> trans-2,3-Dehydroacyl-[acyl-carrier protein] + NADPH + H+ (R01404, EC 1.3.1.-). Catalysed by mitochondrial enoyl-[acyl-carrier protein] reductase / trans-2-enoyl-CoA reductase: 142541106.
* Hexadecanoyl-[acp] + Malonyl-[acyl-carrier protein] => 3-Oxostearoyl-[acp]. Hexadecanoyl-[acp] + Malonyl-[acyl-carrier protein] <=> 3-Oxostearoyl-[acp] + Acyl-carrier protein + CO2 (R07762, EC 2.3.1.179). Catalysed by 3-oxoacyl-[acyl-carrier-protein] synthase II: 142542557, 142548445, 142548853.
* Oleoyl-[acyl-carrier protein] => (9Z)-Octadecenoic acid. Oleoyl-[acyl-carrier protein] + H2O <=> Acyl-carrier protein + (9Z)-Octadecenoic acid (R02814, EC 3.1.2.14). Catalysed by fatty acyl-ACP thioesterase A: 142529317.
* Octadecanoyl-[acyl-carrier protein] => Octadecanoic acid. Octadecanoyl-[acyl-carrier protein] + H2O <=> Acyl-carrier protein + Octadecanoic acid (R08163, EC 3.1.2.14). Catalysed by fatty acyl-ACP thioesterase A: 142529317.
* Hexadecenoyl-[acyl-carrier protein] => (9Z)-Hexadecenoic acid. Hexadecenoyl-[acyl-carrier protein] + H2O <=> Acyl-carrier protein + (9Z)-Hexadecenoic acid (R08162, EC 3.1.2.14). Catalysed by fatty acyl-ACP thioesterase A: 142529317.
* Long-chain fatty acid => Long-chain acyl-CoA. ATP + Long-chain fatty acid + CoA <=> AMP + Diphosphate + Long-chain acyl-CoA (R00390, EC 6.2.1.3). Catalysed by long-chain-fatty-acid---CoA ligase: 142524056, 142529985, 142542930, 142547050, 142551190, 142551193, 142552240, 142552770, 142552932, 142553826, 142554860.
* Malonate => Malonyl-CoA. ATP + Malonate + CoA <=> AMP + Diphosphate + Malonyl-CoA (R12300, EC 6.2.1.76, 6.2.1.-). Catalysed by malonyl-CoA/methylmalonyl-CoA synthetase: 142546452.
* Long-chain acyl-[acyl-carrier protein] => Long-chain fatty acid. Long-chain acyl-[acyl-carrier protein] + H2O <=> Acyl-carrier protein + Long-chain fatty acid (R12329, EC 3.1.2.14). Catalysed by fatty acyl-ACP thioesterase A: 142529317.

## Modules complete in this genome
* beta-Oxidation, acyl-CoA synthesis (M00086)
* Fatty acid biosynthesis, elongation (M00083)
